UDP-N-acetyl-alpha-D-glucosamine biosynthesis in Aspergillus pseudotamarii

Class: Nucleotide-sugar biosynthesis. Proteins placed by automatic annotation (unreviewed entries).

Sub-pathway: N-acetyl-alpha-D-glucosamine 1-phosphate from alpha-D-glucosamine 6-phosphate (route I)
Step 1 of 2: glucosamine-phosphate N-acetyltransferase (EC 2.3.1.4). Genes: BDV38DRAFT_264107 (A0A5N6SAD6)
  D-glucosamine 6-phosphate + acetyl-CoA = N-acetyl-D-glucosamine 6-phosphate + CoA + H(+) [RHEA:10292]
Step 2 of 2: phosphoacetylglucosamine mutase (EC 5.4.2.3). Genes: BDV38DRAFT_236680 (A0A5N6T6P6)
  N-acetyl-alpha-D-glucosamine 1-phosphate = N-acetyl-D-glucosamine 6-phosphate [RHEA:23804]

Sub-pathway: alpha-D-glucosamine 6-phosphate from D-fructose 6-phosphate
Step 1 of 1: glutamine--fructose-6-phosphate transaminase (isomerizing) (EC 2.6.1.16). Genes: BDV38DRAFT_275591 (A0A5N6SDR6)
  D-fructose 6-phosphate + L-glutamine = D-glucosamine 6-phosphate + L-glutamate [RHEA:13237]

Not placed at a step:
Other members. Genes: BDV38DRAFT_234199 (A0A5N6T992)
